Clusters of the STRING functional association network
Organism: Streptomyces avermitilis

Sporulation-specific cell division protein SsgB, and RNA polymerase activity: SsgE, BldD, SsgA, whiG, ssgB_3, AmfC
Mixed, incl. RNA polymerase sigma-B/F/G type, and Stress responsive A/B Barrel Domain: Sig35, sigF, KUN52699.1, KUN52700.1, KUN52702.1, KUN52703.1
Mixed, incl. AraC-binding-like domain, and Bacterial photosynthetic reaction centre, H-chain, C-terminal: KUN50666.1, KUN50667.1, Sig8, KUN50669.1, KUN50676.1
Mixed, incl. Type II secretion system GspF domain superfamily, and TadE-like: KUN56451.1, KUN56452.1, KUN57097.1, KUN56453.1, KUN56454.1, KUN57098.1, MinD1, KUN56456.1, KUN56457.1, ChiA2
Type II secretion system GspF domain superfamily, and NUBPL iron-transfer P-loop NTPase: KUN57097.1, KUN56453.1, KUN56454.1, MinD1, KUN56456.1
Mixed, incl. ANTAR transcription anti-termination regulator, and Phosphoglycolate phosphatase-like, domain 2: KUN55431.1, KUN55052.1, KUN55053.1, KUN50874.1, KUN50875.1, KUN50876.1
Mixed, incl. Alternative NADH dehydrogenase, and Protein-L-isoaspartate(D-aspartate) O-methyltransferase (PCMT): KUN55005.1, KUN52767.1, Ndh3, PrpI3, KUN52770.1
Mixed, incl. Two-component regulatory system, and Peptidase S1C: KUN56154.1, KUN56197.1, KUN56198.1, KUN56199.1, KUN56200.1, PepD1, Sig25, SmrA, afsQ2, KUN57111.1, KUN56543.1, KUN56544.1, KUN56594.1, KUN56595.1, KUN56651.1, KUN56652.1, KUN57127.1, KUN54980.1, KUN54253.1, KUN54445.1, KUN53713.1, KUN52799.1, KUN52800.1, PepD3, KUN52680.1, mprA_2, mprB_1, mprA_1, mprB_1-2, KUN52195.1, KUN51903.1, KUN51825.1, KUN51826.1, KUN51827.1, Sig10, KUN50801.1, KUN50802.1, KUN50765.1, KUN50494.1, Cdo1, KUN50496.1, KUN50501.1, KUN50502.1, cutR, cutS, KUN50575.1, KUN50415.1, KUN50416.1, MprB, MprA, KUN50234.1, KUN49671.1, KUN49704.1, KUN49705.1, cseC, cseB, cseA, sigE
Two-component regulatory system, and Peptidase S1C: KUN56154.1, KUN56197.1, KUN56198.1, KUN56199.1, KUN56200.1, PepD1, KUN56594.1, KUN56595.1, KUN56651.1, KUN56652.1, KUN57127.1, KUN54980.1, KUN54253.1, KUN54445.1, KUN53713.1, KUN52799.1, KUN52800.1, PepD3, KUN52680.1, mprA_2, mprB_1, mprA_1, mprB_1-2, KUN52195.1, KUN50801.1, KUN50802.1, KUN50765.1, KUN50494.1, Cdo1, KUN50496.1, KUN50501.1, KUN50502.1, cutR, cutS, KUN50575.1, KUN50415.1, KUN50416.1, MprB, MprA, KUN50234.1, KUN49671.1, KUN49704.1, KUN49705.1, cseC, cseB, cseA, sigE
Two-component regulatory system, and Peptidase S1C: KUN56154.1, KUN56197.1, KUN56198.1, KUN56199.1, KUN56200.1, PepD1, KUN56594.1, KUN56595.1, KUN56651.1, KUN56652.1, KUN57127.1, KUN54980.1, KUN54253.1, KUN54445.1, KUN53713.1, KUN52799.1, KUN52800.1, PepD3, KUN52680.1, mprA_2, mprB_1, mprA_1, mprB_1-2, KUN52195.1, KUN50801.1, KUN50802.1, KUN50765.1, cutR, cutS, KUN50575.1, KUN50415.1, KUN50416.1, MprB, MprA, KUN50234.1, KUN49671.1, KUN49704.1, KUN49705.1
Two-component regulatory system, and Peptidase S1C: KUN56154.1, PepD1, KUN56594.1, KUN56595.1, KUN54980.1, KUN54253.1, KUN54445.1, KUN53713.1, KUN52799.1, KUN52800.1, PepD3, KUN52680.1, mprA_2, mprB_1, mprA_1, mprB_1-2, KUN52195.1, KUN50801.1, KUN50802.1, KUN50765.1, cutR, cutS, KUN50575.1, KUN50415.1, KUN50416.1, MprB, MprA, KUN50234.1, KUN49671.1, KUN49704.1, KUN49705.1
Two-component regulatory system, and PAS domain: KUN56154.1, KUN56594.1, KUN56595.1, KUN54980.1, KUN54253.1, KUN54445.1, KUN53713.1, KUN52799.1, KUN52800.1, KUN52680.1, mprA_2, mprB_1, mprA_1, mprB_1-2, KUN52195.1, KUN50801.1, KUN50802.1, KUN50765.1, KUN50415.1, KUN50416.1, MprB, MprA, KUN49671.1, KUN49704.1, KUN49705.1
Two-component regulatory system, and Helicase-associated: KUN56154.1, KUN56594.1, KUN56595.1, KUN54980.1, KUN54445.1, KUN53713.1, mprA_2, mprB_1, mprA_1, mprB_1-2, KUN52195.1, KUN50801.1, KUN50802.1, KUN50415.1, KUN50416.1, MprB, MprA, KUN49671.1, KUN49704.1, KUN49705.1
Two-component regulatory system, and Helicase-associated: KUN56154.1, KUN56594.1, KUN56595.1, KUN54980.1, KUN54445.1, KUN53713.1, mprA_2, KUN52195.1, KUN50415.1, KUN50416.1, KUN49671.1, KUN49704.1, KUN49705.1
OmpR/PhoB-type DNA-binding domain, and Signal transduction histidine kinase-related protein, C-terminal: KUN56594.1, KUN56595.1, KUN54980.1, KUN54445.1, KUN49704.1, KUN49705.1
His Kinase A (phosphoacceptor) domain, and cheY-homologous receiver domain: KUN56154.1, KUN53713.1, KUN52195.1, KUN50415.1, KUN50416.1
Two-component regulatory system: mprB_1, mprA_1, mprB_1-2, MprB, MprA
RNA-DNA hybrid ribonuclease activity, and DNA repair: rnhA, KUN54552.1, KUN54553.1, KUN54554.1, rnhB
Mixed, incl. Cysteine dioxygenase type I, and Thiosulfate sulfurtransferase activity: KUN50494.1, Cdo1, KUN50496.1, KUN50501.1, KUN50502.1
Mixed, incl. VanZ-like, and PspC domain: SmrA, afsQ2, KUN57111.1, KUN56543.1, KUN56544.1
Mixed, incl. FMN-binding, and ApbE family: KUN54835.1, KUN53684.1, KUN53953.1, KUN53685.1, KUN53686.1, KUN53954.1, KUN53955.1, ApbE2, KUN50856.1, KUN50857.1, KUN50918.1, KUN50858.1, apbE
FMN-binding, and ApbE family: KUN53685.1, KUN53686.1, KUN53954.1, KUN53955.1, ApbE2
Mixed, incl. ApbE family, and FAD-binding domain: KUN50856.1, KUN50857.1, KUN50918.1, KUN50858.1, apbE
Mixed, incl. Dolichyl-phosphate beta-glucosyltransferase, and Glycosyltransferase RgtA/B/C/D-like: KUN52684.1, KUN52685.1, KUN52686.1, KUN52773.1, KUN52687.1, KUN52688.1, KUN52689.1
Mixed, incl. P-type ion transporter activity, and Amino acid permease: kdpC, kdpB, kdpA, KdpF, KUN51114.1, KUN50576.1, KUN50577.1, KUN50579.1, KdpD, KdpE, KUN50616.1, KUN50583.1
P-type ion transporter activity, and UspA: kdpC, kdpB, kdpA, KdpD, KdpE
Mixed, incl. Thioesterase domain, and DNA helicase activity: KUN50576.1, KUN50577.1, KUN50579.1, KUN50616.1, KUN50583.1
DNA ligase (ATP) activity, and Ku70/Ku80 beta-barrel domain: Ku1, LigD, ligC_1, KUN55529.1, ku, ligC_2
Mixed, incl. Phosphate ion transport, and Polyphosphate kinase activity: PvdS, Ppx3, pstB, PstA, PstC, PstS, KUN50211.1, KUN50212.1, ppk, KUN50214.1, KUN50215.1, KUN50216.1, KUN50217.1, Sig33, KUN50219.1, KUN50220.1, KUN50221.1, KUN50222.1, KUN50319.1, PhoU, PhoR, PhoP
Mostly uncharacterized, incl. CHAD domain, and Anti-sigma factor, zinc-finger domain superfamily: KUN50211.1, KUN50212.1, KUN50214.1, KUN50215.1, KUN50216.1, KUN50217.1, Sig33, KUN50219.1, KUN50220.1, KUN50221.1, KUN50222.1, KUN50319.1
Mixed, incl. CHAD domain, and NUDIX hydrolase, conserved site: KUN50211.1, KUN50212.1, KUN50214.1, KUN50215.1, KUN50216.1, KUN50217.1
Mixed, incl. Anti-sigma factor, zinc-finger domain superfamily, and Sigma-70, region 4: Sig33, KUN50219.1, KUN50221.1, KUN50222.1, KUN50319.1
Phosphate transport, and Polyphosphate kinase activity: PvdS, Ppx3, pstB, PstA, PstC, PstS, ppk, PhoU, PhoR, PhoP
Phosphate transport: pstB, PstA, PstC, PstS, PhoU
Mixed, incl. L-methionine salvage from methylthioadenosine, and Class II aldolase/adducin N-terminal: MtaP, KUN54065.1, FucA2, KUN54067.1, PitH2, KUN54069.1, mtnK, mtnD, mtnC, mtnB, mtnA_2, KUN52416.1, KUN52417.1, AQJ43_24735, KUN51984.1, KUN51985.1, KUN51986.1, KUN51987.1, Eif1, MtrA, MtrB, lpqB, KUN51992.1, hpf, KUN51994.1, KUN51469.1, KUN46098.1, KUN46099.1, TtrA1, KUN46101.1, KUN46102.1
Mostly uncharacterized, incl. ATPase, AAA-3, and Domain of unknown function DUF58: KUN52416.1, KUN52417.1, AQJ43_24735, KUN51984.1, KUN51985.1, KUN51986.1, KUN51987.1, MtrA, MtrB, lpqB, KUN51992.1, hpf, KUN51994.1, KUN51469.1, KUN46098.1, KUN46099.1, TtrA1, KUN46101.1, KUN46102.1
Mostly uncharacterized, incl. ATPase, AAA-3, and Domain of unknown function DUF58: KUN52416.1, KUN52417.1, AQJ43_24735, KUN51984.1, KUN51985.1, KUN51986.1, KUN51987.1, MtrA, MtrB, lpqB, hpf, KUN51994.1
Mixed, incl. ATPase, AAA-3, and Domain of unknown function DUF58: AQJ43_24735, KUN51984.1, KUN51985.1, KUN51986.1, KUN51987.1
Mixed, incl. Translation regulation, and Six-bladed beta-propeller, TolB-like: MtrA, MtrB, lpqB, hpf, KUN51994.1
Mixed, incl. Integrase activity, and Helicase associated domain: KUN51992.1, KUN51469.1, KUN46098.1, KUN46099.1, TtrA1, KUN46101.1, KUN46102.1
